PRR5L
Organism: Homo sapiens
Evidence: text mining, prediction, high-throughput screens or automatic expansion of pathway diagrams; not curated as such by hand
Identifier: Q6MZQ0
Protein name: Proline-rich protein 5-like

Text-mined or predicted regulation:
- Transcription factors without a cited paper, each regulates transcription of PRR5L: BHLHE22, CDX2, CLOCK, MAFG, MEIS1, MYB, MYOD1, NFKB1, NR4A1, STAT5B, TBX21, TEAD1, TERF1, ZNF750 [ReMap, DoRothEA confidence D]; CEBPA, CTCF, EGR1, ESR1, ETS1, FOS, FOXA1, GATA2, GATA3, MITF, STAT1, TFAP2C [PAZAR, DoRothEA confidence D]; EP300, NFE2 [ENCODE-proximal]; FLI1, LYL1, TCF7 [ARACNe-GTEx, ReMap, DoRothEA confidence C]; PRDM1 [ENCODE-distal, ReMap, DoRothEA confidence D]; RUNX3 [HOCOMOCO, JASPAR, ReMap, DoRothEA confidence C]; SPI1 [PAZAR, ReMap, DoRothEA confidence B]; TAL1 [ARACNe-GTEx, PAZAR, ReMap, DoRothEA confidence B]; TCF4, VDR [HOCOMOCO, ReMap, DoRothEA confidence C]